Organism: Lupinus albus
Source: MapMan bin assignment (PLAZA 5.0)

Genes assigned to this bin (1):
- Lalb_Chr13g0296311

MapMan bin: Protein homeostasis > ubiquitin-proteasome system > ubiquitin-fold protein deconjugation > ubiquitin deconjugation > UBP deubiquitinase activities > deubiquitinase (UBP27)
Identifier: 19.2.3.1.1.12
Parent bin: Protein homeostasis > ubiquitin-proteasome system > ubiquitin-fold protein deconjugation > ubiquitin deconjugation > UBP deubiquitinase activities
